Organism: Homo sapiens

Components:
CORO1A (Coronin-1A, UniProt P31146)
SYNPO (Synaptopodin, UniProt Q8N3V7)
CORO1B (Coronin-1B, UniProt Q9BR76)
CORO1C (Coronin-1C, UniProt Q9ULV4)

hu.MAP: huMAP3_04826.1
Evidence: machine learning method evidence used in automatic assertion (ECO:0008004)

Complex: Predicted complex CORO1A-CORO1B-CORO1C-SYNPO
Complex Portal accession: CPX-22294